Receptor: PCDHB5
Organism: Pan troglodytes
Protein name: Protocadherin beta-5

Ligands in cell-cell communication lists:
- PCDHB5 (Protocadherin beta-5): listed by ConnectomeDB2025; inferred from the human pair; PMID 25171406, 35253643